cis-vaccenate biosynthesis

Organism: Listeria monocytogenes 10403S
Source: 10403s_RastCyc 1.0.2.1
This pathway was predicted computationally in this organism.

Identifier: PWY-5973
Synonyms: cis vaccenic acid acid biosynthesis
Pathway class: Unsaturated Fatty Acid Biosynthesis
Evidence: computational

Steps:
1. a palmitoleoyl-[acp] + a malonyl-[acp] => a 3-oxo-cis-vacc-11-enoyl-[acp] + CO2 + a holo-[acyl-carrier protein] (EC 2.3.1.179; 2.3.1.179-RXN)
   no enzyme is linked to this step in the database
2. a 3-oxo-cis-vacc-11-enoyl-[acp] + NADPH + H+ => (R)-3-hydroxy-cis-vacc-11-enoyl-[acp] + NADP+ (EC 1.1.1.100; RXN-9556)
   enzyme: 3-oxoacyl-[acyl-carrier protein] reductase paralog (EC 1.1.1.100) in cluster with unspecified monosaccharide transporter, encoded by LMRG_00846
   enzyme: FIG003633: 3-oxoacyl-[acyl-carrier protein] reductase (EC 1.1.1.100), encoded by LMRG_00954
3. (R)-3-hydroxy-cis-vacc-11-enoyl-[acp] => a (2-trans-11-cis)-vaccen-2-enoyl-[acp] + H2O (EC 4.2.1.59; RXN-9557)
   no enzyme is linked to this step in the database
4. a (2-trans-11-cis)-vaccen-2-enoyl-[acp] + NADPH + H+ => a cis-vaccenoyl-[acp] + NADP+ (EC 1.3.1.9; RXN-9558)
   no enzyme is linked to this step in the database
5. a cis-vaccenoyl-[acp] + H2O => cis-vaccenate + a holo-[acyl-carrier protein] + H+ (EC 3.1.2.14; RXN-9555)
   no enzyme is linked to this step in the database

Genes (2): LMRG_00846, LMRG_00954
